Photosynthesis > photophosphorylation > photosystem II > repair and reassembly cycle > assembly factor (LQY1)
Aquilegia oxysepala, MapMan bin assignment (PLAZA 5.0)

Identifier: 1.1.1.4.9
Parent bin: Photosynthesis > photophosphorylation > photosystem II > repair and reassembly cycle

Genes assigned to this bin (1):
- Aqoxy5G01769
